CDP-diacylglycerol biosynthesis in Corynebacterium aurimucosum ATCC 700975

Class: Phospholipid metabolism. Proteins placed by automatic annotation (unreviewed entries).

Sub-pathway: CDP-diacylglycerol from sn-glycerol 3-phosphate
Step 3 of 3: phosphatidate cytidylyltransferase (EC 2.7.7.41). Genes: cdsA (cauri_1558, C3PH47)
  a 1,2-diacyl-sn-glycero-3-phosphate + CTP + H(+) = a CDP-1,2-diacyl-sn-glycerol + diphosphate [RHEA:16229]
